Organism: Delftia acidovorans SPH-1, genome GCF_000018665.1 (Betaproteobacteria); 8 of 10 orthologous groups of one pathway present.

- ThrA, Homoserine dehydrogenase (COG0460; EC 1.1.1.3): DACI_RS26375 (WP_012207018.1, 449 aa)
  (1) L-homoserine + NAD(+) = L-aspartate 4-semialdehyde + NADH + H(+). (2) L-homoserine + NADP(+) = L-aspartate 4-semialdehyde + NADPH + H(+)
- MetC, Cystathionine gamma-synthase (COG0626; EC 2.5.1.48): DACI_RS01390 (WP_012202217.1, 405 aa), DACI_RS20260 (WP_043783545.1, 409 aa), DACI_RS24080 (WP_043782438.1, 404 aa), DACI_RS29190 (WP_012207571.1, 407 aa)
  O-succinyl-L-homoserine + L-cysteine = L,L-cystathionine + succinate + H(+)
- MET2, Homoserine O-acetyltransferase (COG2021; EC 2.3.1.31): DACI_RS30575 (WP_012207841.1, 382 aa)
  L-homoserine + acetyl-CoA = O-acetyl-L-homoserine + CoA
- MET17, O-acetylhomoserine sulfhydrylase (COG2873; EC 2.5.1.49): DACI_RS24400 (WP_043782476.1, 429 aa), DACI_RS25075 (WP_012206759.1, 432 aa), DACI_RS28405 (WP_012207414.1, 475 aa)
  O-acetyl-L-homoserine + methanethiol = L-methionine + acetate + H(+)
- MetE, Methionine synthase II (cobalamin-independent) (COG0620; EC 2.1.1.14): DACI_RS12760 (WP_012204467.1, 341 aa)
  5-methyltetrahydropteroyltri-L-glutamate + L-homocysteine = tetrahydropteroyltri-L-glutamate + L-methionine
- MetH1, Methionine synthase I (cobalamin-dependent), methyltransferase domain (COG0646; EC 2.1.1.13): DACI_RS00840 (WP_043780244.1, 354 aa)
  (6S)-5-methyl-5,6,7,8-tetrahydrofolate + L-homocysteine = (6S)-5,6,7,8-tetrahydrofolate + L-methionine
- MetH2, Methionine synthase I, cobalamin-binding domain (COG1410; EC 2.1.1.13): DACI_RS01165 (WP_225971020.1, 926 aa)
  (6S)-5-methyl-5,6,7,8-tetrahydrofolate + L-homocysteine = (6S)-5,6,7,8-tetrahydrofolate + L-methionine
- MetK, S-adenosylmethionine synthetase (COG0192; EC 2.5.1.6): DACI_RS28345 (WP_012207402.1, 393 aa)
  L-methionine + ATP + H2O = S-adenosyl-L-methionine + phosphate + diphosphate
Not found in this genome: MetA (COG1897), MetK2 (COG1812)

Pathway or system: Methionine biosynthesis.
